L-phenylalanine biosynthesis in Ferrimonas marina

Class: Amino-acid biosynthesis. Proteins placed by automatic annotation (unreviewed entries).

Sub-pathway: phenylpyruvate from prephenate
Step 1 of 1: prephenate dehydratase (EC 4.2.1.51). Genes: SAMN02745129_0556 (A0A1M5ZTB6)
  prephenate + H(+) = 3-phenylpyruvate + CO2 + H2O [RHEA:21648]
